Organism: Bradyrhizobium valentinum. Proteins placed by automatic annotation (unreviewed entries).

Sub-pathway: isopentenyl diphosphate from 1-deoxy-D-xylulose 5-phosphate
Step 1 of 6: 1-deoxy-D-xylulose-5-phosphate reductoisomerase (EC 1.1.1.267). Genes: dxr (CP49_38430, A0A0R3KYT8)
  2-C-methyl-D-erythritol 4-phosphate + NADP(+) = 1-deoxy-D-xylulose 5-phosphate + NADPH + H(+) [RHEA:13717]
Step 3 of 6: 4-(cytidine 5'-diphospho)-2-C-methyl-D-erythritol kinase (EC 2.7.1.148). Genes: ispE (CP49_30680, A0A0R3LP02)
  4-CDP-2-C-methyl-D-erythritol + ATP = 4-CDP-2-C-methyl-D-erythritol 2-phosphate + ADP + H(+) [RHEA:18437]
Step 4 of 6: 2-C-methyl-D-erythritol 2,4-cyclodiphosphate synthase (EC 4.6.1.12); 2-C-methyl-D-erythritol 4-phosphate cytidylyltransferase (EC 2.7.7.60). Genes: ispDF (CP49_07540, A0A0R3L5D2)
  4-CDP-2-C-methyl-D-erythritol 2-phosphate = 2-C-methyl-D-erythritol 2,4-cyclic diphosphate + CMP [RHEA:23864]
  2-C-methyl-D-erythritol 4-phosphate + CTP + H(+) = 4-CDP-2-C-methyl-D-erythritol + diphosphate [RHEA:13429]
Step 5 of 6: (E)-4-hydroxy-3-methylbut-2-enyl-diphosphate synthase (flavodoxin) (EC 1.17.7.3). Genes: ispG (CP49_33955, A0A0R3KWT1)
  (2E)-4-hydroxy-3-methylbut-2-enyl diphosphate + oxidized [flavodoxin] + H2O + 2 H(+) = 2-C-methyl-D-erythritol 2,4-cyclic diphosphate + reduced [flavodoxin] [RHEA:43604]
Step 6 of 6: 4-hydroxy-3-methylbut-2-enyl diphosphate reductase (EC 1.17.7.4). Genes: ispH (CP49_24670, A0A0R3LWB5)
  isopentenyl diphosphate + 2 oxidized [2Fe-2S]-[ferredoxin] + H2O = (2E)-4-hydroxy-3-methylbut-2-enyl diphosphate + 2 reduced [2Fe-2S]-[ferredoxin] + 2 H(+) [RHEA:24488]
  dimethylallyl diphosphate + 2 oxidized [2Fe-2S]-[ferredoxin] + H2O = (2E)-4-hydroxy-3-methylbut-2-enyl diphosphate + 2 reduced [2Fe-2S]-[ferredoxin] + 2 H(+) [RHEA:24825]
Step 6 of 6: 4-hydroxy-3-methylbut-2-enyl diphosphate reductase (EC 1.17.7.4). Genes: ispH (CP49_31795, A0A0R3KQS6)
  dimethylallyl diphosphate + 2 oxidized [2Fe-2S]-[ferredoxin] + H2O = (2E)-4-hydroxy-3-methylbut-2-enyl diphosphate + 2 reduced [2Fe-2S]-[ferredoxin] + 2 H(+) [RHEA:24825]
  isopentenyl diphosphate + 2 oxidized [2Fe-2S]-[ferredoxin] + H2O = (2E)-4-hydroxy-3-methylbut-2-enyl diphosphate + 2 reduced [2Fe-2S]-[ferredoxin] + 2 H(+) [RHEA:24488]

Pathway: isopentenyl diphosphate biosynthesis via DXP pathway (isoprenoid biosynthesis) in Bradyrhizobium valentinum.
